Organism: Gemmatimonas aurantiaca T-27, genome GCF_000010305.1 (Other_Bacteria); 6 of 9 orthologous groups of one pathway present.

- UbiA, 4-hydroxybenzoate polyprenyltransferase (COG0382; EC 2.5.1.39): GAU_RS12555 (WP_015894250.1, 318 aa)
- UbiD, 3-polyprenyl-4-hydroxybenzoate decarboxylase catalytic subunit (COG0043; EC 4.1.1.98): GAU_RS12560 (WP_015894251.1, 496 aa)
- UbiX, 3-polyprenyl-4-hydroxybenzoate decarboxylase partner subunit (COG0163; EC 2.5.1.129): GAU_RS12550 (WP_015894249.1, 212 aa)
- UbiH, 2-polyprenyl-6-methoxyphenol hydroxylase (COG0654; EC 1.14.13.240): GAU_RS04130 (WP_012682299.1, 499 aa), GAU_RS05925 (WP_012682651.1, 387 aa), GAU_RS16725 (WP_015895087.1, 787 aa)
- AarF, Probable protein kinase of UbiI (COG0661): GAU_RS10590 (WP_156798985.1, 487 aa)
- UbiG, 2-polyprenyl-6-hydroxyphenol methylase (COG2227; EC 2.1.1.222): GAU_RS15940 (WP_169307710.1, 225 aa)
Not found in this genome: UbiC (COG3161), COQ7 (COG2941), COQ4 (COG5031)

Pathway or system: Ubiquinone biosynthesis.
